Cell cycle organisation > mitosis and meiosis > sister chromatid separation > spindle assembly checkpoint machinery > checkpoint protein (RAD17)
Miscanthus sinensis, MapMan bin assignment (PLAZA 5.0)

Identifier: 13.3.4.5.8
Parent bin: Cell cycle organisation > mitosis and meiosis > sister chromatid separation > spindle assembly checkpoint machinery

Genes assigned to this bin (2):
- Misin02G399800
- Misin01G408400
